Organism: Schaalia turicensis ACS-279-V-Col4. Proteins placed by automatic annotation (unreviewed entries).

Sub-pathway: chorismate from D-erythrose 4-phosphate and phosphoenolpyruvate
Step 1 of 7: 3-deoxy-7-phosphoheptulonate synthase (EC 2.5.1.54). Genes: HMPREF9241_00988 (K0YSB3)
  D-erythrose 4-phosphate + phosphoenolpyruvate + H2O = 7-phospho-2-dehydro-3-deoxy-D-arabino-heptonate + phosphate [RHEA:14717]
Step 2 of 7: 3-dehydroquinate synthase (EC 4.2.3.4); shikimate kinase (EC 2.7.1.71). Genes: aroB (HMPREF9241_00782, K0YQT0)
  7-phospho-2-dehydro-3-deoxy-D-arabino-heptonate = 3-dehydroquinate + phosphate [RHEA:21968]
  shikimate + ATP = 3-phosphoshikimate + ADP + H(+) [RHEA:13121]
Step 6 of 7: 3-phosphoshikimate 1-carboxyvinyltransferase (EC 2.5.1.19). Genes: aroA (HMPREF9241_01574, K0Z0N4)
  3-phosphoshikimate + phosphoenolpyruvate = 5-O-(1-carboxyvinyl)-3-phosphoshikimate + phosphate [RHEA:21256]
Step 7 of 7: chorismate synthase (EC 4.2.3.5). Genes: aroC (HMPREF9241_00781, K0YRH8)
  5-O-(1-carboxyvinyl)-3-phosphoshikimate = chorismate + phosphate [RHEA:21020]

Pathway: chorismate biosynthesis (metabolic intermediate biosynthesis) in Schaalia turicensis ACS-279-V-Col4.
